Organism: Paracoccus yeei. Proteins placed by automatic annotation (unreviewed entries).

Sub-pathway: formaldehyde from methylamine
Step 1 of 1: methylamine dehydrogenase (amicyanin) (EC 1.4.9.1). Genes: mauA (A6J80_22010, A0A1V0GYN2)
  2 oxidized [amicyanin] + methylamine + H2O = 2 reduced [amicyanin] + formaldehyde + NH4(+) + 2 H(+) [RHEA:30207]

Not placed at a step:
Other members. Genes: A6J80_03550 (A0A1V0GP14), mauD (A6J80_22005, A0A1V0GYM4), A6J80_22000 (A0A1V0GYM8)

Pathway: methylamine degradation (one-carbon metabolism) in Paracoccus yeei.
